Nitrospiraceae bacterium isolate NOB01 (Dengtongchu/Genome-metabolic-model): Aromatic Acid Breakdown
Organism: Nitrospiraceae bacterium
3 reactions and 1 gene.
The model file names no subsystems; reactions are grouped by the subsystem or pathway that their identifiers have in BiGG, VMH, KEGG or MetaCyc, so a group may be only a fragment of its pathway.

- 3 Hydroxyphenylacetic acid C8H8O3 [periplasm] + H+ [periplasm] => 3 Hydroxyphenylacetic acid C8H8O3 [cytosol] + H+ [cytosol]. HPA permease, no gene assigned. MetaNetX MNXR94898.
- 3 Hydroxyphenylacetic acid C8H8O3 + H+ + Nicotinamide adenine dinucleotide - reduced + O2 => 3-4-Dihydroxyphenylacetate + H2O + Nicotinamide adenine dinucleotide in the cytosol. HPA monooxygenase (EC 1.14.13.3, 1.14.14.9), no gene assigned. KEGG R03299; MetaNetX MNXR94899.
- 5-Carboxy-2-oxohept-3-enedioate + H+ => 2-Hydroxyhepta-2-4-dienedioate + CO2 in the cytosol. OPET decarboxylase, encoded by MEX5215623_1. MetaNetX MNXR142617.